L-methionine biosynthesis via de novo pathway in Laticauda laticaudata

Class: Amino-acid biosynthesis. Proteins placed by automatic annotation (unreviewed entries).

Other members. Genes: ENSLLTG00000011426.1 (A0A8C5SD96)
